Organism: Pseudacidovorax intermedius. Proteins placed by automatic annotation (unreviewed entries).

Member: glucose-1-phosphate adenylyltransferase (EC 2.7.7.27). Genes: glgC (NS331_09065, A0A147GZ87), glgC (DFR41_101899, A0A370FPE5)
  alpha-D-glucose 1-phosphate + ATP + H(+) = ADP-alpha-D-glucose + diphosphate [RHEA:12120]
Member: starch synthase (EC 2.4.1.21). Genes: glgA (NS331_09070, A0A147GYW1), glgA (DFR41_101898, A0A370FN37)
  [(1->4)-alpha-D-glucosyl](n) + ADP-alpha-D-glucose = [(1->4)-alpha-D-glucosyl](n+1) + ADP + H(+) [RHEA:18189]
Other members. Genes: glgB (DFR41_11464, A0A370F537), glgB (DFR41_101901, A0A370FQ11)

Pathway: glycogen biosynthesis (glycan biosynthesis) in Pseudacidovorax intermedius.
